One subsystem of AGORA2 Corynebacterium ihumii GD7, a genome-scale metabolic model of Corynebacterium ihumii GD7, version 2.01: 123 reactions and 15 genes.

reaction | equation | compartment | EC | gene rule | PMID
myristoyl-1-acylglycerol-3-phosphate O-acyltransferase | 1-tetradecanoyl-sn-glycerol 3-phosphate + Tetradecanoyl-CoA (n-C14:0CoA) -> CoA + 1,2-ditetradecanoyl-sn-glycerol 3-phosphate | cytosol | 2.3.1.51 | RJ99_RS05125 or RJ99_RS10545 | -
CDP-diacylglycerol synthetase (n-C14:0) | CTP + H+ + 1,2-ditetradecanoyl-sn-glycerol 3-phosphate -> CDP-1,2-ditetradecanoylglycerol + Diphosphate | cytosol | 2.7.7.41 | RJ99_RS05665 | -
Phosphatidylglycerol synthase (n-C14:0) | CDP-1,2-ditetradecanoylglycerol + Glycerol 3-phosphate -> CMP + H+ + Phosphatidylglycerophosphate (ditetradecanoyl, n-C14:0) | cytosol | 2.7.8.5 | RJ99_RS05915 or RJ99_RS06290 | -
palmitoyl-1-acylglycerol-3-phosphate O-acyltransferase | 1-hexadecanoyl-sn-glycerol 3-phosphate + Palmitoyl-CoA (n-C16:0CoA) -> CoA + 1,2-dihexadecanoyl-sn-glycerol 3-phosphate | cytosol | 2.3.1.51 | RJ99_RS10545 or RJ99_RS05125 | -
CDP-diacylglycerol synthetase (n-C16:0) | CTP + H+ + 1,2-dihexadecanoyl-sn-glycerol 3-phosphate -> CDP-1,2-dihexadecanoylglycerol + Diphosphate | cytosol | 2.7.7.41 | RJ99_RS05665 | -
Phosphatidylglycerol synthase (n-C16:0) | CDP-1,2-dihexadecanoylglycerol + Glycerol 3-phosphate -> CMP + H+ + Phosphatidylglycerophosphate (dihexadecanoyl, n-C16:0) | cytosol | 2.7.8.5 | RJ99_RS05915 or RJ99_RS06290 | -
anteisopentadecanoyl-1-acylglycerol-3-phosphate O-acyltransferase | 1-anteisopentadecanoyl-sn-glycerol 3-phosphate (12-methyl-tetradecanoyl, anteiso-C15) + fa4coa,Anteiso-C15:0 CoA Anteisopentadecanoyl-CoA -> CoA + H+ + 1,2-dianteisopentadecanoyl-sn-glycerol 3-phosphate (12-methyl-tetradecanoyl, anteiso-C15) | cytosol | 2.3.1.51 | RJ99_RS10545 or RJ99_RS05125 | -
anteisopentadecanoyl-phosphatidate cytidylyltransferase | CTP + H+ + 1,2-dianteisopentadecanoyl-sn-glycerol 3-phosphate (12-methyl-tetradecanoyl, anteiso-C15) -> CDP-1,2-dianteisopentadecanoylglycerol (12-methyl-tetradecanoyl, anteiso-C15) + Diphosphate | cytosol | 2.7.7.41 | RJ99_RS05665 | -
anteisopentadecanoyl-CDPdiacylglycerolsn-glycerol-3-phosphate 3-phosphatidyltransferase | CDP-1,2-dianteisopentadecanoylglycerol (12-methyl-tetradecanoyl, anteiso-C15) + Glycerol 3-phosphate -> CMP + H+ + Phosphatidylglycerophosphate (12-methyl-tetradecanoyl, anteiso-C15) | cytosol | 2.7.8.5 | RJ99_RS06290 or RJ99_RS05915 | -
isotetradecanoyl-1-acylglycerol-3-phosphate O-acyltransferase | 1-isotetradecanoyl-sn-glycerol 3-phosphate (12-methyl-tridecanoyl, iso-C14) + fa1coa,Iso-C14:0 CoA Isotetradecanoyl-CoA -> CoA + H+ + 1,2-diisotetradecanoyl-sn-glycerol 3-phosphate (12-methyl-tridecanoyl, iso-C14) | cytosol | 2.3.1.51 | RJ99_RS05125 or RJ99_RS10545 | -
isotetradecanoyl-phosphatidate cytidylyltransferase | CTP + H+ + 1,2-diisotetradecanoyl-sn-glycerol 3-phosphate (12-methyl-tridecanoyl, iso-C14) -> CDP-1,2-diisotetradecanoylglycerol (12-methyl-tridecanoyl, iso-C14) + Diphosphate | cytosol | 2.7.7.41 | RJ99_RS05665 | -
isotetradecanoyl-CDPdiacylglycerolsn-glycerol-3-phosphate 3-phosphatidyltransferase | CDP-1,2-diisotetradecanoylglycerol (12-methyl-tridecanoyl, iso-C14) + Glycerol 3-phosphate -> CMP + H+ + Phosphatidylglycerophosphate (12-methyltridecanoyl, iso-C14) | cytosol | 2.7.8.5 | RJ99_RS06290 or RJ99_RS05915 | -
isopentadecanoyl-1-acylglycerol-3-phosphate O-acyltransferase | 1-isopentadecanoyl-sn-glycerol 3-phosphate (13-methyl-tetradecanoyl, iso-C15) + fa3coa,Iso-C15:0 CoA Isopentadecanoyl-CoA -> CoA + H+ + 1,2-diisopentadecanoyl-sn-glycerol 3-phosphate (13-methyl-tetradecanoyl, iso-C15) | cytosol | 2.3.1.51 | RJ99_RS10545 or RJ99_RS05125 | -
isopentadecanoyl-phosphatidate cytidylyltransferase | CTP + H+ + 1,2-diisopentadecanoyl-sn-glycerol 3-phosphate (13-methyl-tetradecanoyl, iso-C15) -> CDP-1,2-diisopentadecanoylglycerol (13-methyl-tetradecanoyl, iso-C15) + Diphosphate | cytosol | 2.7.7.41 | RJ99_RS05665 | -
isopentadecanoyl-CDPdiacylglycerolsn-glycerol-3-phosphate 3-phosphatidyltransferase | CDP-1,2-diisopentadecanoylglycerol (13-methyl-tetradecanoyl, iso-C15) + Glycerol 3-phosphate -> CMP + H+ + Phosphatidylglycerophosphate (13-methyltetradecanoyl, iso-C15) | cytosol | 2.7.8.5 | RJ99_RS05915 or RJ99_RS06290 | -
isohexadecanoyl-1-acylglycerol-3-phosphate O-acyltransferase | 1-isohexadecanoyl-sn-glycerol 3-phosphate (14-methyl-pentadecanoyl, iso-C16) + fa6coa,Iso-C16:0 CoA Isohexadecanoyl-CoA -> CoA + H+ + 1,2-diisohexadecanoyl-sn-glycerol 3-phosphate (14-methyl-pentadecanoyl, iso-C16) | cytosol | 2.3.1.51 | RJ99_RS05125 or RJ99_RS10545 | -
isohexadecanoyl-phosphatidate cytidylyltransferase | CTP + H+ + 1,2-diisohexadecanoyl-sn-glycerol 3-phosphate (14-methyl-pentadecanoyl, iso-C16) -> CDP-1,2-diisohexadecanoylglycerol (14-methyl-pentadecanoyl, iso-C16) + Diphosphate | cytosol | 2.7.7.41 | RJ99_RS05665 | -
isohexadecanoyl-CDPdiacylglycerolsn-glycerol-3-phosphate 3-phosphatidyltransferase | CDP-1,2-diisohexadecanoylglycerol (14-methyl-pentadecanoyl, iso-C16) + Glycerol 3-phosphate -> CMP + H+ + Phosphatidylglycerophosphate (14-methylpentadecanoyl, iso-C16) | cytosol | 2.7.8.5 | RJ99_RS06290 or RJ99_RS05915 | -
1-tetradecanoyl-sn-glycerol 3-phosphate O-acyltransferase (n-C12:0) | 1-acyl-sn-glycerol 3-phosphate(2-) + Dodecanoyl-ACP (n-C12:0ACP) -> acyl carrier protein + 1,2-didodecanoyl-sn-glycerol 3-phosphate | cytosol | 2.3.1.51 | RJ99_RS05125 or RJ99_RS10545 | -
2-methylbutanoyl-CoA[acyl-carrier-protein] transferase | 2-methylbutanoyl-CoA(4-) + acyl carrier protein <-> 2-methylbutanoyl-ACP,2-methylbutyryl-ACP + CoA | cytosol | 2.3.1.180 | - | -
14-methyl-hexa-decanoyl-ACP[acyl-carrier-protein] transferase | 14-methyl-hexa-decanoyl-ACP + CoA <-> acyl carrier protein + fa12coa,Anteiso-C17:0 CoA Anteisoheptadecanoyl-CoA | cytosol | 2.3.1.180 | - | -
15-methyl-hexa-decanoyl-ACP[acyl-carrier-protein] transferase | 15-methyl-hexa-decanoyl-ACP + CoA <-> acyl carrier protein + fa11coa, Iso-C17:0 CoA Isoheptadecanoyl-CoA | cytosol | 2.3.1.180 | - | -
3-methylbutanoyl-CoA[acyl-carrier-protein] transferase | acyl carrier protein + Isovaleryl-CoA <-> 3-methylbutanoyl-ACP,isovaleryl-ACP + CoA | cytosol | 2.3.1.180 | - | -
stearyl-ACP[acyl-carrier-protein] transferase | CoA + Octadecanoyl-ACP (n-C18:0ACP) <-> acyl carrier protein + Stearoyl-CoA (n-C18:0CoA) | cytosol | 2.3.1.180 | - | -
stearoyl-1-acylglycerol-3-phosphate O-acyltransferase | 1-octadecanoyl-sn-glycerol 3-phosphate + Stearoyl-CoA (n-C18:0CoA) -> CoA + 1,2-dioctadecanoyl-sn-glycerol 3-phosphate | cytosol | 2.3.1.51 | RJ99_RS10545 or RJ99_RS05125 | -
CDP-diacylglycerol synthetase (n-C18:0) | CTP + H+ + 1,2-dioctadecanoyl-sn-glycerol 3-phosphate -> CDP-1,2-dioctadecanoylglycerol + Diphosphate | cytosol | 2.7.7.41 | RJ99_RS05665 | -
Phosphatidylglycerol synthase (n-C18:0) | CDP-1,2-dioctadecanoylglycerol + Glycerol 3-phosphate -> CMP + H+ + Phosphatidylglycerophosphate (dioctadecanoyl, n-C18:0) | cytosol | 2.7.8.5 | RJ99_RS06290 or RJ99_RS05915 | -
phosphatidylglycerol phosphate phosphatase (n-C18:0) | H2O + Phosphatidylglycerophosphate (dioctadecanoyl, n-C18:0) -> Phosphatidylglycerol (dioctadecanoyl, n-C18:0) + phosphate | cytosol | 3.1.3.27 | - | -
stearoyl-cardiolipin synthase | 2 Phosphatidylglycerol (dioctadecanoyl, n-C18:0) <-> cardiolipin (tetraoctadecanoyl, n-C18:0) + Glycerol | cytosol | 2.7.8.- | RJ99_RS09975 | -
myristoyl-cardiolipin synthase | 2 Phosphatidylglycerol (ditetradecanoyl, n-C14:0) <-> cardiolipin (tetratetradecanoyl, n-C14:0) + Glycerol | cytosol | 2.7.8.- | RJ99_RS09975 | -
palmitoyl-cardiolipin synthase | 2 Phosphatidylglycerol (dihexadecanoyl, n-C16:0) <-> cardiolipin (tetrahexadecanoyl, n-C16:0) + Glycerol | cytosol | 2.7.8.- | RJ99_RS09975 | -
anteisopentadecanoyl-cardiolipin synthase | 2 Phosphatidylglycerol (12-methyl-tetradecanoyl, anteiso-C15) <-> cardiolipin (12-methyl-tetradecanoyl, anteiso-C15) + Glycerol | cytosol | 2.7.8.- | RJ99_RS09975 | -
anteisoheptadecanoyl-cardiolipin synthase | 2 Phosphatidylglycerol (14-methyl-hexadecanoyl, anteiso-C17) <-> cardiolipin (14-methyl-hexadecanoyl, anteiso-C17) + Glycerol | cytosol | 2.7.8.- | RJ99_RS09975 | -
isotetradecanoyl-cardiolipin synthase | 2 Phosphatidylglycerol (12-methyltridecanoyl, iso-C14) <-> cardiolipin (12-methyl-tridecanoyl, iso-C14) + Glycerol | cytosol | 2.7.8.- | RJ99_RS09975 | -
isopentadecanoyl-cardiolipin synthase | 2 Phosphatidylglycerol (13-methyltetradecanoyl, iso-C15) <-> cardiolipin (13-methyl-tetradecanoyl, iso-C15) + Glycerol | cytosol | 2.7.8.- | RJ99_RS09975 | -
isohexadecanoyl-cardiolipin synthase | 2 Phosphatidylglycerol (14-methylpentadecanoyl, iso-C16) <-> cardiolipin (14-methyl-pentadecanoyl, iso-C16) + Glycerol | cytosol | 2.7.8.- | RJ99_RS09975 | -
isoheptadecanoyl-cardiolipin synthase | 2 Phosphatidylglycerol (15-methyl-hexadecanoyl, iso-C17) <-> cardiolipin (15-methyl-hexadecanoyl, iso-C17) + Glycerol | cytosol | 2.7.8.- | RJ99_RS09975 | -
Phosphatidylserine syntase (n-C18:0) | CDP-1,2-dioctadecanoylglycerol + L-serine -> CMP + H+ + phosphatidylserine (dioctadecanoyl, n-C18:0) | cytosol | 2.7.8.8 | - | -
Phosphatidylserine decarboxylase (n-C18:0) | H+ + phosphatidylserine (dioctadecanoyl, n-C18:0) -> CO2 + phosphatidylethanolamine (dioctadecanoyl, n-C18:0) | cytosol | 4.1.1.65 | - | -
Phosphatidate phosphatase (n-C18:0) | H2O + 1,2-dioctadecanoyl-sn-glycerol 3-phosphate -> 1,2-Diacyl-sn-glycerol (dioctadecanoyl, n-C18:0) + phosphate | cytosol | 3.1.3.4 | - | -
isoheptadecanoyl-1-acylglycerol-3-phosphate O-acyltransferase | 1-isoheptadecanoyl-sn-glycerol 3-phosphate (15-methyl-hexadecanoyl, iso-C17) + fa11coa, Iso-C17:0 CoA Isoheptadecanoyl-CoA -> CoA + 1,2-diisoheptadecanoyl-sn-glycerol 3-phosphate (15-methyl-hexadecanoyl, iso-C17) | cytosol | 2.3.1.51 | RJ99_RS05125 or RJ99_RS10545 | -
isoheptadecanoyl-phosphatidate cytidylyltransferase | CTP + H+ + 1,2-diisoheptadecanoyl-sn-glycerol 3-phosphate (15-methyl-hexadecanoyl, iso-C17) -> CDP-1,2-diisoheptadecanoylglycerol (15-methyl-hexadecanoyl, iso-C17) + Diphosphate | cytosol | 2.7.7.41 | RJ99_RS05665 | -
isoheptadecanoyl-CDPdiacylglycerolsn-glycerol-3-phosphate 3-phosphatidyltransferase | CDP-1,2-diisoheptadecanoylglycerol (15-methyl-hexadecanoyl, iso-C17) + Glycerol 3-phosphate -> CMP + H+ + Phosphatidylglycerophosphate (15-methyl-hexadecanoyl, iso-C17) | cytosol | 2.7.8.5 | RJ99_RS05915 or RJ99_RS06290 | -
isoheptadecanoyl-Phosphatidylglycerophosphate phosphohydrolase | H2O + Phosphatidylglycerophosphate (15-methyl-hexadecanoyl, iso-C17) -> Phosphatidylglycerol (15-methyl-hexadecanoyl, iso-C17) + phosphate | cytosol | 3.1.3.27 | - | -
isoheptadecanoyl-CDPdiacylglycerol-serine O-phosphatidyltransferase | CDP-1,2-diisoheptadecanoylglycerol (15-methyl-hexadecanoyl, iso-C17) + L-serine -> CMP + H+ + Phosphatidylserine (15-methyl-hexadecanoyl, iso-C17) | cytosol | 2.7.8.8 | - | -
isoheptadecanoyl-phosphatidylserine decarboxylase | H+ + Phosphatidylserine (15-methyl-hexadecanoyl, iso-C17) -> CO2 + Phosphatidylethanolamine (15-methyl-hexadecanoyl, iso-C17) | cytosol | 4.1.1.65 | - | -
isoheptadecanoyl-phosphatidic acid phosphatase | H2O + 1,2-diisoheptadecanoyl-sn-glycerol 3-phosphate (15-methyl-hexadecanoyl, iso-C17) -> 1,2-Diisoheptadecanoyl-sn-glycerol + phosphate | cytosol | 3.1.3.4 | - | -
isoheptadecanoyl-glycerol-3-phosphate O-acyltransferase | Glycerol 3-phosphate + fa11coa, Iso-C17:0 CoA Isoheptadecanoyl-CoA -> 1-isoheptadecanoyl-sn-glycerol 3-phosphate (15-methyl-hexadecanoyl, iso-C17) + CoA | cytosol | 2.3.1.15 | - | -
anteisoheptadecanoyl-1-acylglycerol-3-phosphate O-acyltransferase | 1-anteisoheptadecanoyl-sn-glycerol 3-phosphate (14-methyl-hexadecanoyl, anteiso-C17) + fa12coa,Anteiso-C17:0 CoA Anteisoheptadecanoyl-CoA -> CoA + 1,2-dianteisoheptadecanoyl-sn-glycerol 3-phosphate (14-methyl-hexadecanoyl, anteiso-C17) | cytosol | 2.3.1.51 | RJ99_RS10545 or RJ99_RS05125 | -
anteisoheptadecanoyl-phosphatidate cytidylyltransferase | CTP + H+ + 1,2-dianteisoheptadecanoyl-sn-glycerol 3-phosphate (14-methyl-hexadecanoyl, anteiso-C17) -> CDP-1,2-dianteisoheptadecanoylglycerol (14-methyl-hexadecanoyl, anteiso-C17) + Diphosphate | cytosol | 2.7.7.41 | RJ99_RS05665 | -
anteisoheptadecanoyl-CDPdiacylglycerolsn-glycerol-3-phosphate 3-phosphatidyltransferase | CDP-1,2-dianteisoheptadecanoylglycerol (14-methyl-hexadecanoyl, anteiso-C17) + Glycerol 3-phosphate -> CMP + H+ + Phosphatidylglycerophosphate (14-methyl-hexadecanoyl, anteiso-C17) | cytosol | 2.7.8.5 | RJ99_RS06290 or RJ99_RS05915 | -
anteisoheptadecanoyl-Phosphatidylglycerophosphate phosphohydrolase | H2O + Phosphatidylglycerophosphate (14-methyl-hexadecanoyl, anteiso-C17) -> Phosphatidylglycerol (14-methyl-hexadecanoyl, anteiso-C17) + phosphate | cytosol | 3.1.3.27 | - | -
anteisoheptadecanoyl-CDPdiacylglycerol-serine O-phosphatidyltransferase | CDP-1,2-dianteisoheptadecanoylglycerol (14-methyl-hexadecanoyl, anteiso-C17) + L-serine -> CMP + H+ + Phosphatidylserine (14-methyl-hexadecanoyl, anteiso-C17) | cytosol | 2.7.8.8 | - | -
anteisoheptadecanoyl-phosphatidylserine decarboxylase | H+ + Phosphatidylserine (14-methyl-hexadecanoyl, anteiso-C17) -> CO2 + Phosphatidylethanolamine (14-methyl-hexadecanoyl, anteiso-C17) | cytosol | 4.1.1.65 | - | -
anteisoheptadecanoyl-phosphatidic acid phosphatase | H2O + 1,2-dianteisoheptadecanoyl-sn-glycerol 3-phosphate (14-methyl-hexadecanoyl, anteiso-C17) -> 1,2-Dianteisoheptadecanoyl-sn-glycerol + phosphate | cytosol | 3.1.3.4 | - | -
anteisoheptadecanoyl-UDP-glucosyltransferase (monoglucosyl) | 1,2-Dianteisoheptadecanoyl-sn-glycerol + UDPglucose <-> H+ + Monoglucosyl-1,2 dianteisoheptadecanoylglycerol + UDP | cytosol | - | - | -
anteisoheptadecanoyl-UDP-glucosyltransferase (diglucosyl) | Monoglucosyl-1,2 dianteisoheptadecanoylglycerol + UDPglucose <-> Diglucosyl-1,2 dianteisoheptadecanoylglycerol + H+ + UDP | cytosol | - | - | -
anteisoheptadecanoyl-glycerol-3-phosphate O-acyltransferase | fa12coa,Anteiso-C17:0 CoA Anteisoheptadecanoyl-CoA + Glycerol 3-phosphate -> 1-anteisoheptadecanoyl-sn-glycerol 3-phosphate (14-methyl-hexadecanoyl, anteiso-C17) + CoA | cytosol | 2.3.1.15 | - | -
CDP-diacylglycerol synthetase (n-C12:0) | CTP + H+ + 1,2-didodecanoyl-sn-glycerol 3-phosphate -> CDP-1,2-didodecanoylglycerol + Diphosphate | cytosol | 2.7.7.41 | RJ99_RS05665 | -
Phosphatidylglycerol synthase (n-C12:0) | CDP-1,2-didodecanoylglycerol + Glycerol 3-phosphate -> CMP + H+ + Phosphatidylglycerophosphate (didodecanoyl, n-C12:0) | cytosol | 2.7.8.5 | RJ99_RS06290 or RJ99_RS05915 | -
1-tetradecanoyl-sn-glycerol 3-phosphate O-acyltransferase (n-C14:0) | 1-tetradecanoyl-sn-glycerol 3-phosphate + Myristoyl-ACP (n-C14:0ACP) -> acyl carrier protein + 1,2-ditetradecanoyl-sn-glycerol 3-phosphate | cytosol | 2.3.1.51 | RJ99_RS10545 or RJ99_RS05125 | -
1-tetradec-7-enoyl-sn-glycerol 3-phosphate O-acyltransferase (n-C14:1) | 1-tetradec-7-enoyl-sn-glycerol 3-phosphate + cis-tetradec-7-enoyl-[acyl-carrier protein] (n-C14:1) -> acyl carrier protein + 1,2-ditetradec-7-enoyl-sn-glycerol 3-phosphate | cytosol | 2.3.1.51 | RJ99_RS10545 or RJ99_RS05125 | -
CDP-diacylglycerol synthetase (n-C14:1) | CTP + H+ + 1,2-ditetradec-7-enoyl-sn-glycerol 3-phosphate -> CDP-1,2-ditetradec-7-enoylglycerol + Diphosphate | cytosol | 2.7.7.41 | RJ99_RS05665 | -
Phosphatidylglycerol synthase (n-C14:1) | CDP-1,2-ditetradec-7-enoylglycerol + Glycerol 3-phosphate -> CMP + H+ + Phosphatidylglycerophosphate (ditetradec-7-enoyl, n-C14:1) | cytosol | 2.7.8.5 | RJ99_RS06290 or RJ99_RS05915 | -
1-hexadecanoyl-sn-glycerol 3-phosphate O-acyltransferase (n-C16:0) | 1-hexadecanoyl-sn-glycerol 3-phosphate + Palmitoyl-ACP (n-C16:0ACP) -> acyl carrier protein + 1,2-dihexadecanoyl-sn-glycerol 3-phosphate | cytosol | 2.3.1.51 | RJ99_RS05125 or RJ99_RS10545 | -
1-hexadec-7-enoyl-sn-glycerol 3-phosphate O-acyltransferase (n-C16:1) | 1-hexadec-9-enoyl-sn-glycerol 3-phosphate + cis-hexadec-9-enoyl-[acyl-carrier protein] (n-C16:1) -> acyl carrier protein + 1,2-dihexadec-9-enoyl-sn-glycerol 3-phosphate | cytosol | 2.3.1.51 | RJ99_RS05125 or RJ99_RS10545 | -
CDP-diacylglycerol synthetase (n-C16:1) | CTP + H+ + 1,2-dihexadec-9-enoyl-sn-glycerol 3-phosphate -> CDP-1,2-dihexadec-9-enoylglycerol + Diphosphate | cytosol | 2.7.7.41 | RJ99_RS05665 | -
Phosphatidylglycerol synthase (n-C16:1) | CDP-1,2-dihexadec-9-enoylglycerol + Glycerol 3-phosphate -> CMP + H+ + Phosphatidylglycerophosphate (dihexadec-9-enoyl, n-C16:1) | cytosol | 2.7.8.5 | RJ99_RS06290 or RJ99_RS05915 | -
1-octadec-7-enoyl-sn-glycerol 3-phosphate O-acyltransferase (n-C18:1) | 1-octadec-11-enoyl-sn-glycerol 3-phosphate + cis-octadec-11-enoyl-[acyl-carrier protein] (n-C18:1) -> acyl carrier protein + 1,2-dioctadec-11-enoyl-sn-glycerol 3-phosphate | cytosol | 2.3.1.51 | RJ99_RS05125 or RJ99_RS10545 | -
CDP-diacylglycerol synthetase (n-C18:1) | CTP + H+ + 1,2-dioctadec-11-enoyl-sn-glycerol 3-phosphate -> CDP-1,2-dioctadec-11-enoylglycerol + Diphosphate | cytosol | 2.7.7.41 | RJ99_RS05665 | -
Phosphatidylglycerol synthase (n-C18:1) | CDP-1,2-dioctadec-11-enoylglycerol + Glycerol 3-phosphate -> CMP + H+ + Phosphatidylglycerophosphate (dioctadec-11-enoyl, n-C18:1) | cytosol | 2.7.8.5 | RJ99_RS05915 or RJ99_RS06290 | -
6-carboxyhexanoate-CoA ligase | ATP + CoA + Pimelate -> AMP + Pimeloyl-CoA + Diphosphate | cytosol | 6.2.1.14 | RJ99_RS05965 | -
Glycerophosphodiester Phosphodiesterase (Glycerophosphocholine) | sn-Glycero-3-phosphocholine + H2O -> Choline + Glycerol 3-phosphate + H+ | cytosol | 3.1.4.2, 3.1.4.46 | RJ99_RS10615 or RJ99_RS08005 or RJ99_RS10620 | -
glycerol-3-phosphate acyltransferase (C18:0) | Glycerol 3-phosphate + Octadecanoyl-ACP (n-C18:0ACP) -> 1-octadecanoyl-sn-glycerol 3-phosphate + acyl carrier protein | cytosol | 2.3.1.15 | - | -
1-octadecanoyl-sn-glycerol 3-phosphate O-acyltransferase (n-C18:0) | 1-octadecanoyl-sn-glycerol 3-phosphate + Octadecanoyl-ACP (n-C18:0ACP) -> acyl carrier protein + 1,2-dioctadecanoyl-sn-glycerol 3-phosphate | cytosol | 2.3.1.51 | RJ99_RS10545 or RJ99_RS05125 | -
Lysophospholipase L1 (2-acylglycerophosphotidate, n-C18:0) | 1-octadecanoyl-sn-glycerol 3-phosphate + H2O -> Glycerol 3-phosphate + H+ + octadecanoate (n-C18:0) | cytosol | 3.1.1.5 | RJ99_RS05720 | -
glycerol-3-phosphate cytidylyltransferase | CTP + Glycerol 3-phosphate + H+ -> CDPglycerol + Diphosphate | cytosol | 2.7.7.39 | - | -
Glycerol-3-Phosphate Dehydrogenase (NAD) | Glycerol 3-phosphate + NAD+ <-> Dihydroxyacetone phosphate + H+ + NADH | cytosol | 1.1.1.94 | RJ99_RS09130 | -
Alkaline Phosphatase | Dihydroxyacetone phosphate + H2O -> glycerone + phosphate | cytosol | 3.1.3.1 | RJ99_RS09235 or RJ99_RS01275 or RJ99_RS05350 | -
glycerol-3-phosphate dehydrogenase (NADP) | Glycerol 3-phosphate + NADP+ -> Dihydroxyacetone phosphate + H+ + NADPH | cytosol | 1.1.1.94 | RJ99_RS09130 | -
Lysophospholipase L1 (2-acylglycerophosphotidate, n-C12:0) | 1-acyl-sn-glycerol 3-phosphate(2-) + H2O -> laurate + Glycerol 3-phosphate + H+ | cytosol | 3.1.1.5 | RJ99_RS05720 | -
Lysophospholipase L1 (2-acylglycerophosphotidate, n-C14:0) | 1-tetradecanoyl-sn-glycerol 3-phosphate + H2O -> Glycerol 3-phosphate + H+ + tetradecanoate (n-C14:0) | cytosol | 3.1.1.5 | RJ99_RS05720 | -
Lysophospholipase L1 (2-acylglycerophosphotidate, n-C14:1) | 1-tetradec-7-enoyl-sn-glycerol 3-phosphate + H2O -> Glycerol 3-phosphate + H+ + tetradecenoate (n-C14:1) | cytosol | 3.1.1.5 | RJ99_RS05720 | -
Lysophospholipase L1 (2-acylglycerophosphotidate, n-C16:0) | 1-hexadecanoyl-sn-glycerol 3-phosphate + H2O -> Glycerol 3-phosphate + H+ + Hexadecanoate (n-C16:0) | cytosol | 3.1.1.5 | RJ99_RS05720 | -
Lysophospholipase L1 (2-acylglycerophosphotidate, n-C16:1) | 1-hexadec-9-enoyl-sn-glycerol 3-phosphate + H2O -> Glycerol 3-phosphate + H+ + Hexadecenoate (n-C16:1) | cytosol | 3.1.1.5 | RJ99_RS05720 | -
Lysophospholipase L1 (2-acylglycerophosphotidate, n-C18:1) | 1-octadec-11-enoyl-sn-glycerol 3-phosphate + H2O -> Glycerol 3-phosphate + H+ + octadecenoate (n-C18:1) | cytosol | 3.1.1.5 | RJ99_RS05720 | -
Lysophospholipase L1 (2-acylglycerophosphoethanolamine, n-C12:0) | 1-Acyl-sn-glycero-3-phosphoethanolamine (n-C12:0) + H2O -> laurate + sn-Glycero-3-phosphoethanolamine + H+ | cytosol | 3.1.1.5 | RJ99_RS05720 | -
Glycerophosphodiester phosphodiesterase (Glycerophosphoethanolamine) | sn-Glycero-3-phosphoethanolamine + H2O -> Ethanolamine + Glycerol 3-phosphate + H+ | cytosol | 3.1.4.46 | RJ99_RS10615 or RJ99_RS08005 or RJ99_RS10620 | -
Lysophospholipase L1 (2-acylglycerophosphoethanolamine, n-C14:0) | 1-Acyl-sn-glycero-3-phosphoethanolamine (n-C14:0) + H2O -> sn-Glycero-3-phosphoethanolamine + H+ + tetradecanoate (n-C14:0) | cytosol | 3.1.1.5 | RJ99_RS05720 | -
Lysophospholipase L1 (2-acylglycerophosphoethanolamine, n-C14:1) | 1-Acyl-sn-glycero-3-phosphoethanolamine (n-C14:1) + H2O -> sn-Glycero-3-phosphoethanolamine + H+ + tetradecenoate (n-C14:1) | cytosol | 3.1.1.5 | RJ99_RS05720 | -
Lysophospholipase L1 (2-acylglycerophosphoethanolamine, n-C16:0) | 1-Acyl-sn-glycero-3-phosphoethanolamine (n-C16:0) + H2O -> sn-Glycero-3-phosphoethanolamine + H+ + Hexadecanoate (n-C16:0) | cytosol | 3.1.1.5 | RJ99_RS05720 | -
Lysophospholipase L1 (2-acylglycerophosphoethanolamine, n-C16:1) | 1-Acyl-sn-glycero-3-phosphoethanolamine (n-C16:1) + H2O -> sn-Glycero-3-phosphoethanolamine + H+ + Hexadecenoate (n-C16:1) | cytosol | 3.1.1.5 | RJ99_RS05720 | -
Lysophospholipase L1 (2-acylglycerophosphoethanolamine, n-C18:0) | 1-Acyl-sn-glycero-3-phosphoethanolamine (n-C18:0) + H2O -> sn-Glycero-3-phosphoethanolamine + H+ + octadecanoate (n-C18:0) | cytosol | 3.1.1.5 | RJ99_RS05720 | -
Lysophospholipase L1 (2-acylglycerophosphoethanolamine, n-C18:1) | 1-Acyl-sn-glycero-3-phosphoethanolamine (n-C18:1) + H2O -> sn-Glycero-3-phosphoethanolamine + H+ + octadecenoate (n-C18:1) | cytosol | 3.1.1.5 | RJ99_RS05720 | -
Lysophospholipase L1 (2-acylglycerophosphoglycerol, n-C12:0) | 1-Acyl-sn-glycero-3-phosphoglycerol (n-C12:0) + H2O -> laurate + Glycerophosphoglycerol + H+ | cytosol | 3.1.1.5 | RJ99_RS05720 | -
Glycerophosphodiester phosphodiesterase (Glycerophosphoglycerol) | Glycerophosphoglycerol + H2O -> Glycerol 3-phosphate + Glycerol + H+ | cytosol | 3.1.4.46 | RJ99_RS10615 or RJ99_RS10620 or RJ99_RS08005 | -
Lysophospholipase L1 (2-acylglycerophosphoglycerol, n-C14:0) | 1-Acyl-sn-glycero-3-phosphoglycerol (n-C14:0) + H2O -> Glycerophosphoglycerol + H+ + tetradecanoate (n-C14:0) | cytosol | 3.1.1.5 | RJ99_RS05720 | -
Lysophospholipase L1 (2-acylglycerophosphoglycerol, n-C14:1) | 1-Acyl-sn-glycero-3-phosphoglycerol (n-C14:1) + H2O -> Glycerophosphoglycerol + H+ + tetradecenoate (n-C14:1) | cytosol | 3.1.1.5 | RJ99_RS05720 | -
Lysophospholipase L1 (2-acylglycerophosphoglycerol, n-C16:0) | 1-Acyl-sn-glycero-3-phosphoglycerol (n-C16:0) + H2O -> Glycerophosphoglycerol + H+ + Hexadecanoate (n-C16:0) | cytosol | 3.1.1.5 | RJ99_RS05720 | -
Lysophospholipase L1 (2-acylglycerophosphoglycerol, n-C16:1) | 1-Acyl-sn-glycero-3-phosphoglycerol (n-C16:1) + H2O -> Glycerophosphoglycerol + H+ + Hexadecenoate (n-C16:1) | cytosol | 3.1.1.5 | RJ99_RS05720 | -
Lysophospholipase L1 (2-acylglycerophosphoglycerol, n-C18:0) | 1-Acyl-sn-glycero-3-phosphoglycerol (n-C18:0) + H2O -> Glycerophosphoglycerol + H+ + octadecanoate (n-C18:0) | cytosol | 3.1.1.5 | RJ99_RS05720 | -
Lysophospholipase L1 (2-acylglycerophosphoglycerol, n-C18:1) | 1-Acyl-sn-glycero-3-phosphoglycerol (n-C18:1) + H2O -> Glycerophosphoglycerol + H+ + octadecenoate (n-C18:1) | cytosol | 3.1.1.5 | RJ99_RS05720 | -
Lysophospholipase L2 (2-acylglycerophosphotidate, n-C12:0) | 2-dodecanoyl-sn-glycerol 3-phosphate + H2O -> laurate + Glycerol 3-phosphate + 2 H+ | cytosol | 3.1.1.5 | RJ99_RS05720 | -
Lysophospholipase L2 (2-acylglycerophosphotidate, n-C14:0) | 2-tetradecanoyl-sn-glycerol 3-phosphate + H2O -> Glycerol 3-phosphate + 2 H+ + tetradecanoate (n-C14:0) | cytosol | 3.1.1.5 | RJ99_RS05720 | -
Lysophospholipase L2 (2-acylglycerophosphotidate, n-C14:1) | 2-tetradec-7-enoyl-sn-glycerol 3-phosphate + H2O -> Glycerol 3-phosphate + 2 H+ + tetradecenoate (n-C14:1) | cytosol | 3.1.1.5 | RJ99_RS05720 | -
Lysophospholipase L2 (2-acylglycerophosphotidate, n-C16:0) | 2-hexadecanoyl-sn-glycerol 3-phosphate + H2O -> Glycerol 3-phosphate + 2 H+ + Hexadecanoate (n-C16:0) | cytosol | 3.1.1.5 | RJ99_RS05720 | -
Lysophospholipase L2 (2-acylglycerophosphotidate, n-C16:1) | 2-hexadec-9-enoyl-sn-glycerol 3-phosphate + H2O -> Glycerol 3-phosphate + 2 H+ + Hexadecenoate (n-C16:1) | cytosol | 3.1.1.5 | RJ99_RS05720 | -
Lysophospholipase L2 (2-acylglycerophosphotidate, n-C18:0) | 2-octadecanoyl-sn-glycerol 3-phosphate + H2O -> Glycerol 3-phosphate + 2 H+ + octadecanoate (n-C18:0) | cytosol | 3.1.1.5 | RJ99_RS05720 | -
Lysophospholipase L2 (2-acylglycerophosphotidate, n-C18:1) | 2-octadec-11-enoyl-sn-glycerol 3-phosphate + H2O -> Glycerol 3-phosphate + 2 H+ + octadecenoate (n-C18:1) | cytosol | 3.1.1.5 | RJ99_RS05720 | -
Lysophospholipase L2 (2-acylglycerophosphoethanolamine, n-C12:0) | 2-Acyl-sn-glycero-3-phosphoethanolamine (n-C12:0) + H2O -> laurate + sn-Glycero-3-phosphoethanolamine + H+ | cytosol | 3.1.1.5 | RJ99_RS05720 | -
Lysophospholipase L2 (2-acylglycerophosphoethanolamine, n-C14:0) | 2-Acyl-sn-glycero-3-phosphoethanolamine (n-C14:0) + H2O -> sn-Glycero-3-phosphoethanolamine + H+ + tetradecanoate (n-C14:0) | cytosol | 3.1.1.5 | RJ99_RS05720 | -
Lysophospholipase L2 (2-acylglycerophosphoethanolamine, n-C14:1) | 2-Acyl-sn-glycero-3-phosphoethanolamine (n-C14:1) + H2O -> sn-Glycero-3-phosphoethanolamine + H+ + tetradecenoate (n-C14:1) | cytosol | 3.1.1.5 | RJ99_RS05720 | -
Lysophospholipase L2 (2-acylglycerophosphoethanolamine, n-C16:0) | 2-Acyl-sn-glycero-3-phosphoethanolamine (n-C16:0) + H2O -> sn-Glycero-3-phosphoethanolamine + H+ + Hexadecanoate (n-C16:0) | cytosol | 3.1.1.5 | RJ99_RS05720 | -
Lysophospholipase L2 (2-acylglycerophosphoethanolamine, n-C16:1) | 2-Acyl-sn-glycero-3-phosphoethanolamine (n-C16:1) + H2O -> sn-Glycero-3-phosphoethanolamine + H+ + Hexadecenoate (n-C16:1) | cytosol | 3.1.1.5 | RJ99_RS05720 | -
Lysophospholipase L2 (2-acylglycerophosphoethanolamine, n-C18:0) | 2-Acyl-sn-glycero-3-phosphoethanolamine (n-C18:0) + H2O -> sn-Glycero-3-phosphoethanolamine + H+ + octadecanoate (n-C18:0) | cytosol | 3.1.1.5 | RJ99_RS05720 | -
Lysophospholipase L2 (2-acylglycerophosphoethanolamine, n-C18:1) | 2-Acyl-sn-glycero-3-phosphoethanolamine (n-C18:1) + H2O -> sn-Glycero-3-phosphoethanolamine + H+ + octadecenoate (n-C18:1) | cytosol | 3.1.1.5 | RJ99_RS05720 | -
Lysophospholipase L2 (2-acylglycerophosphoglycerol, n-C12:0) | 2-Acyl-sn-glycero-3-phosphoglycerol (n-C12:0) + H2O -> laurate + Glycerophosphoglycerol + H+ | cytosol | 3.1.1.5 | RJ99_RS05720 | -
Lysophospholipase L2 (2-acylglycerophosphoglycerol, n-C14:0) | 2-Acyl-sn-glycero-3-phosphoglycerol (n-C14:0) + H2O -> Glycerophosphoglycerol + H+ + tetradecanoate (n-C14:0) | cytosol | 3.1.1.5 | RJ99_RS05720 | -
Lysophospholipase L2 (2-acylglycerophosphoglycerol, n-C14:1) | 2-Acyl-sn-glycero-3-phosphoglycerol (n-C14:1) + H2O -> Glycerophosphoglycerol + H+ + tetradecenoate (n-C14:1) | cytosol | 3.1.1.5 | RJ99_RS05720 | -
Lysophospholipase L2 (2-acylglycerophosphoglycerol, n-C16:0) | 2-Acyl-sn-glycero-3-phosphoglycerol (n-C16:0) + H2O -> Glycerophosphoglycerol + H+ + Hexadecanoate (n-C16:0) | cytosol | 3.1.1.5 | RJ99_RS05720 | -
Lysophospholipase L2 (2-acylglycerophosphoglycerol, n-C16:1) | 2-Acyl-sn-glycero-3-phosphoglycerol (n-C16:1) + H2O -> Glycerophosphoglycerol + H+ + Hexadecenoate (n-C16:1) | cytosol | 3.1.1.5 | RJ99_RS05720 | -
Lysophospholipase L2 (2-acylglycerophosphoglycerol, n-C18:0) | 2-Acyl-sn-glycero-3-phosphoglycerol (n-C18:0) + H2O -> Glycerophosphoglycerol + H+ + octadecanoate (n-C18:0) | cytosol | 3.1.1.5 | RJ99_RS05720 | -
Lysophospholipase L2 (2-acylglycerophosphoglycerol, n-C18:1) | 2-Acyl-sn-glycero-3-phosphoglycerol (n-C18:1) + H2O -> Glycerophosphoglycerol + H+ + octadecenoate (n-C18:1) | cytosol | 3.1.1.5 | RJ99_RS05720 | -

Genes: RJ99_RS05125, RJ99_RS10545, RJ99_RS09235, RJ99_RS01275, RJ99_RS05350, RJ99_RS05965, RJ99_RS09975, RJ99_RS05665, RJ99_RS09130, RJ99_RS10615, RJ99_RS08005, RJ99_RS10620, RJ99_RS05720, RJ99_RS06290, RJ99_RS05915

Subsystem: Glycerophospholipid metabolism